One subsystem of EMBL GEMs Methylomonas denitrificans FJG1, a genome-scale metabolic model of Methylomonas denitrificans FJG1: 21 reactions and 20 genes.
The model file names no subsystems; reactions are grouped by the subsystem or pathway that their identifiers have in BiGG, VMH, KEGG or MetaCyc, so a group may be only a fragment of its pathway.

1. Adenylosuccinate synthase, EC 6.3.4.4
   L-Aspartate + GTP + IMP => N6-(1,2-Dicarboxyethyl)-AMP + GDP + 2 H+ + Phosphate  (cytosol)
   Genes: WP_062329262.1

2. Adenylsuccinate lyase, EC 4.3.2.2
   N6-(1,2-Dicarboxyethyl)-AMP <=> AMP + Fumarate  (cytosol)
   Genes: WP_036278388.1

3. Adenylosuccinate lyase, EC 4.3.2.2
   (S)-2-[5-Amino-1-(5-phospho-D-ribosyl)imidazole-4-carboxamido]succinate <=> 5-Amino-1-(5-Phospho-D-ribosyl)imidazole-4-carboxamide + Fumarate  (cytosol)
   Genes: WP_036278388.1

4. Phosphoribosylaminoimidazolecarboxamide formyltransferase, EC 2.1.2.3
   10-Formyltetrahydrofolate + 5-Amino-1-(5-Phospho-D-ribosyl)imidazole-4-carboxamide <=> 5-Formamido-1-(5-phospho-D-ribosyl)imidazole-4-carboxamide + 5,6,7,8-Tetrahydrofolate  (cytosol)
   Genes: WP_036274903.1

5. IMP cyclohydrolase, EC 3.5.4.10
   H2O + IMP <=> 5-Formamido-1-(5-phospho-D-ribosyl)imidazole-4-carboxamide  (cytosol)
   Genes: WP_036274903.1

6. Aspartate carbamoyltransferase, EC 2.1.3.2
   L-Aspartate + Carbamoyl phosphate => N-Carbamoyl-L-aspartate + H+ + Phosphate  (cytosol)
   Genes: WP_062328676.1

7. Dihydroorotase, EC 3.5.2.3
   (S)-Dihydroorotate + H2O <=> N-Carbamoyl-L-aspartate + H+  (cytosol)
   Genes: WP_036273877.1 or WP_036274848.1

8. CTP synthase (glutamine), EC 6.3.4.2
   ATP + L-Glutamine + H2O + UTP => ADP + CTP + L-Glutamate + 2 H+ + Phosphate  (cytosol)
   Genes: WP_026601941.1 or WP_036273929.1

9. Dihydoorotic acid dehydrogenase (quinone8)
   (S)-Dihydroorotate + Ubiquinone-8 => Orotate + Ubiquinol-8  (cytosol)
   Genes: WP_036278989.1

10. Orotate phosphoribosyltransferase, EC 2.4.2.10
   Orotidine 5'-phosphate + Diphosphate <=> Orotate + 5-Phospho-alpha-D-ribose 1-diphosphate  (cytosol)
   Genes: WP_062328264.1

11. Glutamine phosphoribosyldiphosphate amidotransferase, EC 2.4.2.14
   L-Glutamine + H2O + 5-Phospho-alpha-D-ribose 1-diphosphate => L-Glutamate + Diphosphate + 5-Phospho-beta-D-ribosylamine  (cytosol)
   Genes: WP_036278717.1

12. Phosphoribosylglycinamide synthase, EC 6.3.4.13
   ATP + Glycine + 5-Phospho-beta-D-ribosylamine <=> ADP + N1-(5-Phospho-D-ribosyl)glycinamide + H+ + Phosphate  (cytosol)
   Genes: WP_062327811.1

13. GAR transformylase-T, EC 2.1.2.-
   ATP + Formate + N1-(5-Phospho-D-ribosyl)glycinamide => ADP + N2-Formyl-N1-(5-phospho-D-ribosyl)glycinamide + H+ + Phosphate  (cytosol)
   Genes: WP_036275948.1

14. Phosphoribosylformylglycinamidine synthase, EC 6.3.5.3
   ATP + N2-Formyl-N1-(5-phospho-D-ribosyl)glycinamide + L-Glutamine + H2O => ADP + 2-(Formamido)-N1-(5-phospho-D-ribosyl)acetamidine + L-Glutamate + H+ + Phosphate  (cytosol)
   Genes: WP_036275470.1

15. Phosphoribosylaminoimidazole synthase, EC 6.3.3.1
   ATP + 2-(Formamido)-N1-(5-phospho-D-ribosyl)acetamidine => ADP + 5-amino-1-(5-phospho-D-ribosyl)imidazole + 2 H+ + Phosphate  (cytosol)
   Genes: WP_062329199.1

16. Dihydroorotic acid (menaquinone-8)
   (S)-Dihydroorotate + Menaquinone 8 => Menaquinol 8 + Orotate  (cytosol)
   Genes: WP_036278989.1

17. Dihydoorotic acid dehydrogenase  irreversible, EC 1.3.99.11
   (S)-Dihydroorotate + O2 => Hydrogen peroxide + Orotate  (cytosol)
   Genes: WP_036278989.1

18. IMP dehydrogenase, EC 1.1.1.205
   H2O + IMP + NAD+ => H+ + NADH + Xanthosine 5'-phosphate  (cytosol)
   Genes: WP_036272655.1 or WP_036272979.1

19. GMP synthase, EC 6.3.5.2
   ATP + L-Glutamine + H2O + Xanthosine 5'-phosphate => AMP + L-Glutamate + GMP + 2 H+ + Diphosphate  (cytosol)
   Genes: WP_036272983.1

20. Orotidine-5'-phosphate decarboxylase, EC 4.1.1.23
   H+ + Orotidine 5'-phosphate => CO2 + UMP  (cytosol)
   Genes: WP_036278544.1

21. Phosphoribosylaminoimidazolesuccinocarboxamide synthase, EC 6.3.2.6
   5-amino-1-(5-phospho-D-ribosyl)imidazole-4-carboxylate + L-Aspartate + ATP => (S)-2-[5-Amino-1-(5-phospho-D-ribosyl)imidazole-4-carboxamido]succinate + ADP + H+ + Phosphate  (cytosol)
   Genes: WP_062328121.1

Genes: WP_036278388.1, WP_062329262.1, WP_036274903.1, WP_062328676.1, WP_026601941.1, WP_036273929.1, WP_036278989.1, WP_036273877.1, WP_036274848.1, WP_036275948.1, WP_036278717.1, WP_036272983.1, WP_036272655.1, WP_036272979.1, WP_036278544.1, WP_062328264.1, WP_062327811.1, WP_062329199.1, WP_062328121.1, WP_036275470.1

Subsystem: Purine and Pyrimidine Biosynthesis